Gluconeogenesis in Stenotrophomonas maltophilia K279a

Class: Carbohydrate biosynthesis. Proteins placed by automatic annotation (unreviewed entries).

Member: pyruvate, water dikinase (EC 2.7.9.2). Genes: pps (Smlt2975, B2FJE8)
  pyruvate + ATP + H2O = phosphoenolpyruvate + AMP + phosphate + 2 H(+) [RHEA:11364]
